Glycerol degradation via glycerol kinase pathway in Streptomyces nanshensis

Class: Polyol metabolism. Proteins placed by automatic annotation (unreviewed entries).

Sub-pathway: sn-glycerol 3-phosphate from glycerol
Step 1 of 1: glycerol kinase (EC 2.7.1.30). Genes: glpK (AN218_20215, A0A1E7L105), glpK (AN218_14285, A0A1E7L4U8), glpK (AN221_38460, A0A1E7LGY1)
  glycerol + ATP = sn-glycerol 3-phosphate + ADP + H(+) [RHEA:21644]
